Ubiquinone and other terpenoid-quinone biosynthesis - Halomonas campaniensis
KEGG pathway hcs00130
Organism: Halomonas campaniensis (Prokaryotes > Bacteria > other Gammaproteobacteria > Halomonas)
The steps and any description are KEGG's general ones. This genome's genes are matched to them by orthology.
Class: Metabolism > Metabolism of cofactors and vitamins

[Ubiquinone biosynthesis, prokaryotes, chorismate (+ polyprenyl-PP) => ubiquinol (module M00117, complete in this genome)]
1) Chorismate <=> 4-Hydroxybenzoate. 4-Hydroxybenzoate + Pyruvate <=> Chorismate (R01302, EC 4.1.3.40). Catalysed by chorismate lyase: FF32_05805.
2) 4-Hydroxybenzoate + all-trans-Polyprenyl diphosphate => 4-Hydroxy-3-polyprenylbenzoate. all-trans-Polyprenyl diphosphate + 4-Hydroxybenzoate <=> 4-Hydroxy-3-polyprenylbenzoate + Diphosphate (R05000, EC 2.5.1.39). Catalysed by 4-hydroxybenzoate polyprenyltransferase: ubiA (FF32_05800).
3) 4-Hydroxy-3-polyprenylbenzoate => 2-Polyprenylphenol. 2-Polyprenylphenol + CO2 <=> 4-Hydroxy-3-polyprenylbenzoate (R04985, EC 4.1.1.98). Catalysed by 4-hydroxy-3-polyprenylbenzoate decarboxylase: FF32_08910; flavin prenyltransferase: FF32_13600.
4) 2-Polyprenylphenol => 2-Polyprenyl-6-hydroxyphenol. 2-Polyprenylphenol + NADPH + H+ + Oxygen <=> 2-Polyprenyl-6-hydroxyphenol + NADP+ + H2O (R08768, EC 1.14.13.240). Catalysed by 2-polyprenylphenol 6-hydroxylase: FF32_06395.
5) 2-Polyprenyl-6-hydroxyphenol => 2-Polyprenyl-6-methoxyphenol. 2-Polyprenyl-6-hydroxyphenol + S-Adenosyl-L-methionine <=> 2-Polyprenyl-6-methoxyphenol + S-Adenosyl-L-homocysteine (R08769, EC 2.1.1.222). Catalysed by 2-polyprenyl-6-hydroxyphenyl methylase / 3-demethylubiquinone-9 3-methyltransferase: FF32_15265.
6) 2-Polyprenyl-6-methoxyphenol => 2-Methoxy-6-all-trans-polyprenyl-1,4-benzoquinol. 2-Polyprenyl-6-methoxyphenol + Oxygen <=> 2-Methoxy-6-all-trans-polyprenyl-1,4-benzoquinol + H2O (R12658, EC 1.14.13.-). Catalysed by 2-octaprenyl-6-methoxyphenol hydroxylase: FF32_06390.
7) 2-Methoxy-6-all-trans-polyprenyl-1,4-benzoquinol => 5-Methoxy-2-methyl-3-(all-trans-polyprenyl)benzene-1,4-diol. S-Adenosyl-L-methionine + 2-Methoxy-6-all-trans-polyprenyl-1,4-benzoquinol <=> S-Adenosyl-L-homocysteine + 5-Methoxy-2-methyl-3-(all-trans-polyprenyl)benzene-1,4-diol (R09737, EC 2.1.1.201). Catalysed by demethylmenaquinone methyltransferase / 2-methoxy-6-polyprenyl-1,4-benzoquinol methylase: ubiE (FF32_02530).
8) 5-Methoxy-2-methyl-3-(all-trans-polyprenyl)benzene-1,4-diol => 3-Demethylubiquinol. 5-Methoxy-2-methyl-3-(all-trans-polyprenyl)benzene-1,4-diol + Reduced acceptor + Oxygen <=> 3-Demethylubiquinol + Acceptor + H2O (R12067, EC 1.14.99.60). Catalysed by 3-demethoxyubiquinol 3-hydroxylase: FF32_09550.
9) 3-Demethylubiquinol => Ubiquinol. S-Adenosyl-L-methionine + 3-Demethylubiquinol <=> S-Adenosyl-L-homocysteine + Ubiquinol (R12657, EC 2.1.1.64). Catalysed by 2-polyprenyl-6-hydroxyphenyl methylase / 3-demethylubiquinone-9 3-methyltransferase: FF32_15265.

[Further reactions]
- 1,4-Dihydroxy-2-naphthoate + all-trans-Polyprenyl diphosphate => Demethylmenaquinol. all-trans-Polyprenyl diphosphate + 1,4-Dihydroxy-2-naphthoate <=> Demethylmenaquinol + Diphosphate + CO2 (R10757, EC 2.5.1.74). Catalysed by 1,4-dihydroxy-2-naphthoate polyprenyltransferase: FF32_16405.
- Demethylmenaquinol => Menaquinol. Demethylmenaquinol + S-Adenosyl-L-methionine <=> Menaquinol + S-Adenosyl-L-homocysteine (R09736, EC 2.1.1.163). Catalysed by demethylmenaquinone methyltransferase / 2-methoxy-6-polyprenyl-1,4-benzoquinol methylase: ubiE.
- Phylloquinone => Phylloquinol. Phylloquinone + NADH + H+ <=> Phylloquinol + NAD+ (R03816, EC 1.6.5.2). Catalysed by NAD(P)H dehydrogenase (quinone): FF32_00910; NAD(P)H dehydrogenase (quinone): FF32_00370, FF32_15120.
- Links 2-Polyprenyl-3-methyl-6-methoxy-1,4-benzoquinone and 2-Polyprenyl-3-methyl-5-hydroxy-6-methoxy-1,4-benzoquinone. 2-Polyprenyl-3-methyl-6-methoxy-1,4-benzoquinone + Reduced acceptor + Oxygen <=> 2-Polyprenyl-3-methyl-5-hydroxy-6-methoxy-1,4-benzoquinone + Acceptor + H2O (R08775, EC 1.14.13.-). Catalysed by 3-demethoxyubiquinol 3-hydroxylase: FF32_09550.
- Menaquinone => Menaquinol. Menaquinone + H+ + NADH <=> Menaquinol + NAD+ (R02964, EC 1.6.5.2). Catalysed by NAD(P)H dehydrogenase (quinone): FF32_00910; NAD(P)H dehydrogenase (quinone): FF32_00370, FF32_15120.
- 3-(4-Hydroxyphenyl)pyruvate => Homogentisate. 3-(4-Hydroxyphenyl)pyruvate + Oxygen <=> Homogentisate + CO2 (R02521, EC 1.13.11.27). Catalysed by 4-hydroxyphenylpyruvate dioxygenase: FF32_04700.
- 2-Polyprenyl-6-methoxyphenol + Oxygen <=> 2-Polyprenyl-6-methoxy-1,4-benzoquinone + H2O (R08773, EC 1.14.13.-). Catalysed by 2-octaprenyl-6-methoxyphenol hydroxylase: FF32_06390.
- 2-Polyprenyl-6-methoxy-1,4-benzoquinone + S-Adenosyl-L-methionine <=> 2-Polyprenyl-3-methyl-6-methoxy-1,4-benzoquinone + S-Adenosyl-L-homocysteine (R08774). Catalysed by demethylmenaquinone methyltransferase / 2-methoxy-6-polyprenyl-1,4-benzoquinol methylase: ubiE.

[Modules complete in this genome]
- Ubiquinone biosynthesis, prokaryotes, chorismate (+ polyprenyl-PP) => ubiquinol (M00117)
